Galactose metabolism in Amycolatopsis acidicola

Class: Carbohydrate metabolism. Proteins placed by automatic annotation (unreviewed entries).

Member: UDP-glucose--hexose-1-phosphate uridylyltransferase (EC 2.7.7.12). Genes: galT (FPZ12_031570, A0A5N0USJ8)
  alpha-D-galactose 1-phosphate + UDP-alpha-D-glucose = alpha-D-glucose 1-phosphate + UDP-alpha-D-galactose [RHEA:13989]
Member: UDP-glucose 4-epimerase (EC 5.1.3.2). Genes: galE (FPZ12_045300, A0A5N0ULN2)
  UDP-alpha-D-glucose = UDP-alpha-D-galactose [RHEA:22168]
